Amino acids and related molecules in Clostridium homopropionicum DSM 5847
Subsystem of EMBL GEMs Clostridium homopropionicum DSM 5847, a genome-scale metabolic model of Clostridium homopropionicum DSM 5847. It holds 8 reactions and 5 genes.
The model file names no subsystems; reactions are grouped by the subsystem or pathway that their identifiers have in BiGG, VMH, KEGG or MetaCyc, so a group may be only a fragment of its pathway.

- Acetyl-CoA + H2O + 2,3,4,5-Tetrahydrodipicolinate => CoA + N Acetyl L 2 amino 6 oxopimelate in the cytosol. Tetrahydrodipicolinate acetyltransferase (EC 2.3.1.-, 2.3.1.89), encoded by WP_052220305.1.
- L-Glutamate + N Acetyl L 2 amino 6 oxopimelate => 2-Oxoglutarate + N6 Acetyl LL 2 6 diaminopimelate in the cytosol. Acetyl L L diaminopimelate aminotransferase, encoded by WP_052220975.1.
- H2O + N6 Acetyl LL 2 6 diaminopimelate <=> LL-2,6-Diaminoheptanedioate + Acetate in the cytosol. N6 acetyl LL 2 6 diaminoheptanedioate amidohydrolase, no gene assigned.
- D-Alanyl-D-alanine + H2O => 2 D-Alanine in the extracellular space. D alanyl aminopeptidase (EC 3.4.13.22), encoded by WP_052219849.1.
- CoA + NAD+ + S Methylmalonate semialdehyde => CO2 + NADH + Propanoyl-CoA in the cytosol. Methylmalonate semialdehyde dehydrogenase  acylating, no gene assigned.
- L-Aspartate + 2-keto-4-methylthiobutyrate => L-Methionine + Oxaloacetate in the cytosol. 2 keto 4 methylthiobutyrate transamination, encoded by WP_052222811.1.
- Hydrogen peroxide + L-Methionine => H2O + L methionine R oxide in the cytosol. L methionine R oxide  H2O2, encoded by WP_052222495.1.
- Reduced thioredoxin + L methionine R oxide => H2O + L-Methionine + Oxidized thioredoxin in the cytosol. L methionine R oxide reductase  trdrd, encoded by WP_052222495.1.

Genes: WP_052220305.1, WP_052220975.1, WP_052219849.1, WP_052222495.1, WP_052222811.1